Isopentenyl diphosphate biosynthesis via DXP pathway in Paenibacillus bovis

Class: Isoprenoid biosynthesis. Proteins placed by automatic annotation (unreviewed entries).

Sub-pathway: isopentenyl diphosphate from 1-deoxy-D-xylulose 5-phosphate
Step 1 of 6: 1-deoxy-D-xylulose-5-phosphate reductoisomerase (EC 1.1.1.267). Genes: dxr (AR543_11415, A0A172ZFZ3)
  2-C-methyl-D-erythritol 4-phosphate + NADP(+) = 1-deoxy-D-xylulose 5-phosphate + NADPH + H(+) [RHEA:13717]
Step 2 of 6: 2-C-methyl-D-erythritol 4-phosphate cytidylyltransferase (EC 2.7.7.60). Genes: ispD (AR543_22070, A0A172ZLI8)
  2-C-methyl-D-erythritol 4-phosphate + CTP + H(+) = 4-CDP-2-C-methyl-D-erythritol + diphosphate [RHEA:13429]
Step 3 of 6: 4-(cytidine 5'-diphospho)-2-C-methyl-D-erythritol kinase (EC 2.7.1.148). Genes: ispE (AR543_03020, A0A172ZBW2)
  4-CDP-2-C-methyl-D-erythritol + ATP = 4-CDP-2-C-methyl-D-erythritol 2-phosphate + ADP + H(+) [RHEA:18437]
Step 4 of 6: 2-C-methyl-D-erythritol 2,4-cyclodiphosphate synthase (EC 4.6.1.12). Genes: ispF (AR543_22065, A0A172ZLE9)
  4-CDP-2-C-methyl-D-erythritol 2-phosphate = 2-C-methyl-D-erythritol 2,4-cyclic diphosphate + CMP [RHEA:23864]
Step 5 of 6: (E)-4-hydroxy-3-methylbut-2-enyl-diphosphate synthase (flavodoxin) (EC 1.17.7.3). Genes: ispG (AR543_20045, A0A172ZLF1)
  (2E)-4-hydroxy-3-methylbut-2-enyl diphosphate + oxidized [flavodoxin] + H2O + 2 H(+) = 2-C-methyl-D-erythritol 2,4-cyclic diphosphate + reduced [flavodoxin] [RHEA:43604]
Step 6 of 6: 4-hydroxy-3-methylbut-2-enyl diphosphate reductase (EC 1.17.7.4). Genes: ispH (AR543_09415, A0A172ZEW8)
  isopentenyl diphosphate + 2 oxidized [2Fe-2S]-[ferredoxin] + H2O = (2E)-4-hydroxy-3-methylbut-2-enyl diphosphate + 2 reduced [2Fe-2S]-[ferredoxin] + 2 H(+) [RHEA:24488]
  dimethylallyl diphosphate + 2 oxidized [2Fe-2S]-[ferredoxin] + H2O = (2E)-4-hydroxy-3-methylbut-2-enyl diphosphate + 2 reduced [2Fe-2S]-[ferredoxin] + 2 H(+) [RHEA:24825]
